Pathway: Sphingolipid metabolism - Squalius cephalus (European chub)
KEGG pathway scep00600
Organism: Squalius cephalus (European chub)
The steps and any description are KEGG's general ones. This genome's genes are matched to them by orthology.
Only part of this genome's gene assignments is listed here.
Class: Metabolism > Lipid metabolism

Reactions:
N-Acylsphingosine => Sphingosine. N-Acylsphingosine + H2O <=> Fatty acid + Sphingosine (R01494, EC 3.5.1.23). Catalysed by alkaline ceramidase: acer2 (307155724), acer1 (307173189); acid ceramidase: asah1b (307148645), asah1a (307171275).
Glucosylceramide => Lactosylceramide. Glucosylceramide + UDP-alpha-D-galactose <=> Lactosylceramide + UDP (R03354, EC 2.4.1.274). Catalysed by beta-1,4-galactosyltransferase 6: b4galt6 (307168389); beta-1,4-galactosyltransferase 5: b4galt5 (307145397).
Sphingosine => Sphingosine 1-phosphate. Sphingosine + ATP <=> Sphingosine 1-phosphate + ADP (R01926, EC 2.7.1.91). Catalysed by sphingosine kinase: sphk2 (307172259), sphk1 (307172272).
Dihydroceramide => Sphinganine. Dihydroceramide + H2O <=> Fatty acid + Sphinganine (R06518, EC 3.5.1.23). Catalysed by dihydroceramidase: acer3 (307153139); acid ceramidase: asah1b, asah1a.
Sphinganine => Sphinganine 1-phosphate. ATP + Sphinganine <=> ADP + Sphinganine 1-phosphate (R02976, EC 2.7.1.91). Catalysed by sphingosine kinase: sphk2, sphk1.
Sphinganine 1-phosphate => Sphinganine. Sphinganine 1-phosphate + H2O <=> Sphinganine + Orthophosphate (R06520, EC 3.1.3.4). Catalysed by phospholipid phosphatase: ppap2d (307147277), plpp1a (307153010), plpp2a (307161898), plpp3 (307168847), plpp2b (307169265), plpp1b (307174016).
Phytoceramide => Phytosphingosine. Phytoceramide + H2O <=> Fatty acid + Phytosphingosine (R06528, EC 3.5.1.23). Catalysed by acid ceramidase: asah1b, asah1a.
N-Acylsphingosine => Ceramide 1-phosphate. ATP + N-Acylsphingosine <=> ADP + Ceramide 1-phosphate (R01495, EC 2.7.1.138). Catalysed by ceramide kinase: LOC307145235 (307145235).
Ceramide 1-phosphate => N-Acylsphingosine. Ceramide 1-phosphate + H2O <=> N-Acylsphingosine + Orthophosphate (R06522, EC 3.1.3.4). Catalysed by phospholipid phosphatase: ppap2d, plpp1a, plpp2a, plpp3, plpp2b, plpp1b.
Galactosylceramide => N-Acylsphingosine. Galactosylceramide + H2O <=> D-Galactose + N-Acylsphingosine (R03617, EC 3.2.1.46). Catalysed by galactosylceramidase: galcb (307148177), galca (307169078).
Sphingomyelin => N-Acylsphingosine. Sphingomyelin + H2O <=> N-Acylsphingosine + Choline phosphate (R02541, EC 3.1.4.12). Catalysed by sphingomyelin phosphodiesterase: smpd1 (307152728); sphingomyelin phosphodiesterase 2: smpd2a (307145445), smpd2b (307166378); sphingomyelin phosphodiesterase 3: smpd3 (307151884); ectonucleotide pyrophosphatase/phosphodiesterase family member 7: LOC307146685 (307146685), LOC307168374 (307168374).
N-Acylsphingosine <=> Sphingomyelin. N-Acylsphingosine + Phosphatidylcholine <=> Sphingomyelin + 1,2-Diacyl-sn-glycerol (R08969, EC 2.7.8.27). Catalysed by sphingomyelin synthase / ceramide phosphoethanolamine synthase / phosphatidylethanolamine phospholipase C: sgms1b (307147168), sgms1a (307147778), sgms2a (307173955).
N-Acylsphingosine => Ceramide phosphoethanolamine. Phosphatidylethanolamine + N-Acylsphingosine <=> Ceramide phosphoethanolamine + 1,2-Diacyl-sn-glycerol (R13541, EC 2.7.8.48). Catalysed by sphingomyelin synthase / ceramide phosphoethanolamine synthase / phosphatidylethanolamine phospholipase C: sgms1b, sgms1a, sgms2a; ceramide phosphoethanolamine synthase / phosphatidylethanolamine phospholipase C: LOC307146873 (307146873), LOC307147718 (307147718).
Digalactosylceramide => Galactosylceramide. Digalactosylceramide + H2O <=> Galactosylceramide + D-Galactose (R04019, EC 3.2.1.22). Catalysed by alpha-galactosidase: gla (307171681).
Galactosylceramide => Sulfatide. 3'-Phosphoadenylyl sulfate + Galactosylceramide <=> Adenosine 3',5'-bisphosphate + Sulfatide (R04017, EC 2.8.2.11). Catalysed by galactosylceramide sulfotransferase: gal3st1b (307153107), gal3st1a (307158661).
Sulfatide => Galactosylceramide. Sulfatide + H2O <=> Galactosylceramide + Sulfate (R04856, EC 3.1.6.8). Catalysed by arylsulfatase A: arsa (307160491).
Digalactosylceramide => Digalactosylceramide sulfate. 3'-Phosphoadenylyl sulfate + Digalactosylceramide <=> Adenosine 3',5'-bisphosphate + Digalactosylceramide sulfate (R05105, EC 2.8.2.11). Catalysed by galactosylceramide sulfotransferase: gal3st1b, gal3st1a.
Psychosine => Sphingosine. Psychosine + H2O <=> D-Galactose + Sphingosine (R13179, EC 3.2.1.46). Catalysed by galactosylceramidase: galcb, galca.
Glucosylceramide => N-Acylsphingosine. Glucosylceramide + H2O <=> D-Glucose + N-Acylsphingosine (R01498, EC 3.2.1.45). Catalysed by non-lysosomal glucosylceramidase: gba2 (307155982).
Lactosylceramide => Glucosylceramide. Lactosylceramide + H2O <=> Glucosylceramide + D-Galactose (R03355, EC 3.2.1.23). Catalysed by beta-galactosidase: glb1 (307153051).
Lactosylceramide => Lactosylceramide sulfate. 3'-Phosphoadenylyl sulfate + Lactosylceramide <=> Adenosine 3',5'-bisphosphate + Lactosylceramide sulfate (R12960, EC 2.8.2.11). Catalysed by galactosylceramide sulfotransferase: gal3st1b, gal3st1a.
Lactosylceramide sulfate => Lactosylceramide. Lactosylceramide sulfate + H2O <=> Lactosylceramide + Sulfate (R12961, EC 3.1.6.8). Catalysed by arylsulfatase A: arsa.
Lactosylceramide sulfate => Gangliotriaosylceramide-II3 sulfate. UDP-N-acetyl-D-galactosamine + Lactosylceramide sulfate <=> UDP + Gangliotriaosylceramide-II3 sulfate (R12962, EC 2.4.1.92). Catalysed by (N-Acetylneuraminyl)-galactosylglucosylceramide N-acetylgalactosaminyltransferase: b4galnt1a (307145669), b4galnt1b (307165855).
Sphingosine 1-phosphate => Sphingosine. Sphingosine 1-phosphate + H2O <=> Sphingosine + Orthophosphate (R06521, EC 3.1.3.4). Catalysed by phospholipid phosphatase: ppap2d, plpp1a, plpp2a, plpp3, plpp2b, plpp1b.
GM4 => Galactosylceramide. Galactosylceramide + N-Acetylneuraminate <=> GM4 + H2O (R04018, EC 3.2.1.18). Catalysed by sialidase-1: LOC307163430 (307163430); sialidase-2/3/4: neu3.1 (307144536), neu4 (307167399).
alpha-D-Galactosyl-(1->4)-beta-D-galactosyl-(1->4)-beta-D-glucosyl-(1<->1)-ceramide => Lactosylceramide. alpha-D-Galactosyl-(1->4)-beta-D-galactosyl-(1->4)-beta-D-glucosyl-(1<->1)-ceramide + H2O <=> D-Galactose + Lactosylceramide (R03618, EC 3.2.1.22). Catalysed by alpha-galactosidase: gla.
D-Galactosyl-N-acetyl-D-galactosaminyl-(N-acetylneuraminyl)-D-galactosyl-D-glucosylceramide => N-Acetyl-D-galactosaminyl-(N-acetylneuraminyl)-D-galactosyl-D-glucosylceramide. D-Galactosyl-N-acetyl-D-galactosaminyl-(N-acetylneuraminyl)-D-galactosyl-D-glucosylceramide + H2O <=> N-Acetyl-D-galactosaminyl-(N-acetylneuraminyl)-D-galactosyl-D-glucosylceramide + D-Galactose (R04633, EC 3.2.1.23). Catalysed by beta-galactosidase: glb1.
GM3 => Lactosylceramide. Lactosylceramide + N-Acetylneuraminate <=> GM3 + H2O (R03491, EC 3.2.1.18). Catalysed by sialidase-1: LOC307163430; sialidase-2/3/4: neu3.1, neu4.
GA1 => GA2. GA1 + H2O <=> GA2 + D-Galactose (R05112, EC 3.2.1.23). Catalysed by beta-galactosidase: glb1.
D-Glucosylsphingosine => Sphingosine. D-Glucosylsphingosine + H2O <=> D-Glucose + Sphingosine (R13178, EC 3.2.1.45). Catalysed by non-lysosomal glucosylceramidase: gba2.

Modules complete in this genome:
Lactosylceramide biosynthesis (M00066)
Sphingosine biosynthesis (M00099)
